1-deoxy-D-xylulose 5-phosphate biosynthesis in Flavobacterium aquatile LMG 4008 = ATCC 11947

Class: Metabolic intermediate biosynthesis. Proteins placed by automatic annotation (unreviewed entries).

Sub-pathway: 1-deoxy-D-xylulose 5-phosphate from D-glyceraldehyde 3-phosphate and pyruvate
Step 1 of 1: 1-deoxy-D-xylulose-5-phosphate synthase (EC 2.2.1.7). Genes: dxs (LG45_13350, A0A095SRD3)
  D-glyceraldehyde 3-phosphate + pyruvate + H(+) = 1-deoxy-D-xylulose 5-phosphate + CO2 [RHEA:12605]
